# Vitamin B6 metabolism - Paenibacillus larvae
KEGG pathway plv00750
Organism: Paenibacillus larvae (Prokaryotes > Bacteria > Bacilli > Paenibacillus)
The steps and any description are KEGG's general ones. This genome's genes are matched to them by orthology.
Class: Metabolism > Metabolism of cofactors and vitamins

Reactions:
2-Oxo-3-hydroxy-4-phosphobutanoate <=> O-Phospho-4-hydroxy-L-threonine. O-Phospho-4-hydroxy-L-threonine + 2-Oxoglutarate <=> 2-Oxo-3-hydroxy-4-phosphobutanoate + L-Glutamate (R05085, EC 2.6.1.52). Catalysed by phosphoserine aminotransferase: serC (ERIC2_c35040).
D-Ribose 5-phosphate + D-Glyceraldehyde 3-phosphate + L-Glutamine => Pyridoxal phosphate. D-Ribose 5-phosphate + D-Glyceraldehyde 3-phosphate + L-Glutamine <=> Pyridoxal phosphate + L-Glutamate + 3 H2O + Orthophosphate (R10089, EC 4.3.3.6). Catalysed by pyridoxal 5'-phosphate synthase pdxS subunit: pdxS (ERIC2_c00140); pyridoxal 5'-phosphate synthase pdxT subunit: pdxT (ERIC2_c00150).
O-Phospho-4-hydroxy-L-threonine => 4-Hydroxy-L-threonine. O-Phospho-4-hydroxy-L-threonine + H2O <=> 4-Hydroxy-L-threonine + Orthophosphate (R05086, EC 4.2.3.1). Catalysed by threonine synthase: thrC (ERIC2_c28100).
Pyridoxal => Pyridoxal phosphate. ATP + Pyridoxal <=> ADP + Pyridoxal phosphate (R00174, EC 2.7.1.35). Catalysed by pyridoxine kinase: pdxK1 (ERIC2_c03890), pdxK2 (ERIC2_c40710).
Pyridoxine => Pyridoxine phosphate. ATP + Pyridoxine <=> ADP + Pyridoxine phosphate (R01909, EC 2.7.1.35). Catalysed by pyridoxine kinase: pdxK1, pdxK2.
Pyridoxamine => Pyridoxamine phosphate. ATP + Pyridoxamine <=> ADP + Pyridoxamine phosphate (R02493, EC 2.7.1.35). Catalysed by pyridoxine kinase: pdxK1, pdxK2.

Modules complete in this genome:
Pyridoxal phosphate biosynthesis, R5P + glyceraldehyde-3P + glutamine => pyridoxal-P (M00916)
